# Sobic.010G209200 targets

Organism: Sorghum bicolor
Source: PlantRegMap
Method: promoter motif matches that lie in conserved elements or pass the FunTFBS conservation filter

Targets with a functional binding site (FunTFBS) (27):
Sobic.001G122500, Sobic.001G233600, Sobic.001G258200, Sobic.001G357700, Sobic.001G463500, Sobic.002G060900, Sobic.002G373400, Sobic.003G148300, Sobic.003G220266, Sobic.003G251200, Sobic.003G313700, Sobic.004G077300, Sobic.004G094000, Sobic.004G101300, Sobic.004G161900, Sobic.004G165600, Sobic.004G186950, Sobic.004G299401, Sobic.005G012200, Sobic.005G177400, Sobic.006G073700, Sobic.006G193500, Sobic.007G013300, Sobic.007G062000, Sobic.008G034900,
Sobic.008G095400, Sobic.009G206100

Targets with a motif in a conserved element (100):
Sobic.003G168900, Sobic.001G313800, Sobic.009G172700, Sobic.006G246600, Sobic.008G095200, Sobic.008G067900, Sobic.009G179200, Sobic.009G035900, Sobic.002G003400, Sobic.009G205400, Sobic.002G355500, Sobic.010G012100, Sobic.002G016200, Sobic.004G229900, Sobic.008G159100, Sobic.001G003000, Sobic.010G117200, Sobic.001G358700, Sobic.008G148500, Sobic.001G504700, Sobic.009G065800, Sobic.008G020300, Sobic.008G088890, Sobic.003G327600, Sobic.001G110400,
Sobic.008G102300, Sobic.001G401600, Sobic.004G313900, Sobic.002G281900, Sobic.010G067300, Sobic.006G106800, Sobic.001G140700, Sobic.004G228850, Sobic.005G032900, Sobic.006G030800, Sobic.008G102150, Sobic.004G088501, Sobic.009G058600, Sobic.003G291500, Sobic.002G307900, Sobic.001G416000, Sobic.003G319300, Sobic.007G131300, Sobic.006G232100, Sobic.006G048201, Sobic.001G055400, Sobic.002G115400, Sobic.003G172900, Sobic.009G138900, Sobic.004G231700,
Sobic.004G337600, Sobic.006G100332, Sobic.006G148300, Sobic.006G007800, Sobic.006G171400, Sobic.007G157700, Sobic.001G085000, Sobic.004G205600, Sobic.008G102100, Sobic.001G414200, Sobic.001G084900, Sobic.004G247600, Sobic.009G182200, Sobic.009G035300, Sobic.004G342200, Sobic.001G251800, Sobic.001G100200, Sobic.001G182700, Sobic.002G219600, Sobic.008G055900, Sobic.004G066401, Sobic.003G005000, Sobic.006G164000, Sobic.009G190500, Sobic.008G116700,
Sobic.002G088700, Sobic.001G227100, Sobic.003G320800, Sobic.006G206700, Sobic.006G111000, Sobic.003G168800, Sobic.004G148300, Sobic.002G275700, Sobic.009G222900, Sobic.001G119400, Sobic.001G353000, Sobic.002G305100, Sobic.001G358366, Sobic.003G184633, Sobic.009G241700, Sobic.004G176100, Sobic.006G099400, Sobic.009G247700, Sobic.002G069400, Sobic.003G059600, Sobic.001G142900, Sobic.010G116300, Sobic.001G434300, Sobic.006G140450, Sobic.004G333100
